Phosphatidylglycerol biosynthesis in [Anoxybacillus] calidus

Class: Phospholipid metabolism. Proteins placed by automatic annotation (unreviewed entries).

Sub-pathway: phosphatidylglycerol from CDP-diacylglycerol
Step 1 of 2: CDP-diacylglycerol--glycerol-3-phosphate 1-phosphatidyltransferase (EC 2.7.8.5). Genes: HNQ85_001146 (A0A7W0BU46)
  a CDP-1,2-diacyl-sn-glycerol + sn-glycerol 3-phosphate = a 1,2-diacyl-sn-glycero-3-phospho-(1'-sn-glycero-3'-phosphate) + CMP + H(+) [RHEA:12593]
